Fatty acid biosynthesis in Streptococcus danieliae

Class: Lipid metabolism. Proteins placed by automatic annotation (unreviewed entries).

Other members. Genes: acpP (HZY93_05195, A0A7Z0LDA8)
